# Chromatin organisation > histone chaperone activities > histone chaperone (ASF1)

Organism: Zea mays
Source: MapMan bin assignment (PLAZA 5.0)

Genes assigned to this bin (2):
- LOC100283736 (uncharacterized LOC100283736)
- LOC103635303 (histone chaperone ASF1B)

Identifier: 12.2.4
Parent bin: Chromatin organisation > histone chaperone activities
